Pathway: Arachidonic acid metabolism - Ceratosolen solmsi marchali (fig wasp)
KEGG pathway csol00590
Organism: Ceratosolen solmsi marchali (fig wasp) (Eukaryotes > Animals > Insects > Hymenoptera)
The steps and any description are KEGG's general ones. This genome's genes are matched to them by orthology.
Class: Metabolism > Lipid metabolism

Reactions
  Phosphatidylcholine <=> Arachidonate. Phosphatidylcholine + H2O <=> 1-Acyl-sn-glycero-3-phosphocholine + Arachidonate (R01317, EC 3.1.1.4). Catalysed by secretory phospholipase A2: 105362590, 105368844, GXIVsPLA2 (105366282), 105366675; phospholipase B1, membrane-associated: 105368175.
  Prostaglandin F2alpha => 15-Keto-prostaglandin F2alpha. Prostaglandin F2alpha + NAD+ <=> 15-Keto-prostaglandin F2alpha + NADH + H+ (R02683, EC 1.1.1.141). Catalysed by 15-hydroxyprostaglandin dehydrogenase (NAD): 105363099, 105361419, 105363247, 105361420.
  Prostaglandin H2 <=> Prostaglandin E2 (R02265, EC 5.3.99.3). Catalysed by microsomal prostaglandin-E synthase 2: Su(P) (105365910).
  Prostaglandin E2 => (5Z,13E)-11alpha-Hydroxy-9,15-dioxoprost-5,13-dienoate. Prostaglandin E2 + NAD+ <=> (5Z,13E)-11alpha-Hydroxy-9,15-dioxoprost-5,13-dienoate + NADH + H+ (R02580, EC 1.1.1.141). Catalysed by 15-hydroxyprostaglandin dehydrogenase (NAD): 105363099, 105361419, 105363247, 105361420.
  (5Z,13E)-11alpha-Hydroxy-9,15-dioxoprost-5,13-dienoate => (5Z)-11alpha-Hydroxy-9,15-dioxoprostanoate. (5Z)-11alpha-Hydroxy-9,15-dioxoprostanoate + NAD+ <=> (5Z,13E)-11alpha-Hydroxy-9,15-dioxoprost-5,13-dienoate + NADH + H+ (R04556, EC 1.3.1.48). Catalysed by prostaglandin reductase 1: 105360609, 105364180.
  (5Z,13E)-11alpha-Hydroxy-9,15-dioxoprost-5,13-dienoate => (5Z)-11alpha-Hydroxy-9,15-dioxoprostanoate. (5Z)-11alpha-Hydroxy-9,15-dioxoprostanoate + NADP+ <=> (5Z,13E)-11alpha-Hydroxy-9,15-dioxoprost-5,13-dienoate + NADPH + H+ (R04557, EC 1.3.1.48). Catalysed by prostaglandin reductase 1: 105360609, 105364180.
  Prostaglandin H2 <=> Prostaglandin D2 (R02266, EC 5.3.99.2). Catalysed by prostaglandin-H2 D-isomerase / glutathione transferase: 105362704, 105361558, 105363825, 105363774.
  15(S)-HPETE => (15S)-15-Hydroxy-5,8,11-cis-13-trans-eicosatetraenoate. 2 Glutathione + 15(S)-HPETE <=> Glutathione disulfide + (15S)-15-Hydroxy-5,8,11-cis-13-trans-eicosatetraenoate + H2O (R07035, EC 1.11.1.12). Catalysed by phospholipid-hydroperoxide glutathione peroxidase: 105366802.
  Leukotriene A4 => Leukotriene B4. Leukotriene A4 + H2O <=> Leukotriene B4 (R03057, EC 3.3.2.6). Catalysed by leukotriene-A4 hydrolase: 105361469.
  Leukotriene B4 => 12-Keto-leukotriene B4. Leukotriene B4 + NAD+ <=> 12-Keto-leukotriene B4 + H+ + NADH (R03863, EC 1.3.1.48). Catalysed by prostaglandin reductase 1: 105360609, 105364180.
  Leukotriene B4 => 12-Keto-leukotriene B4. Leukotriene B4 + NADP+ <=> 12-Keto-leukotriene B4 + H+ + NADPH (R03864, EC 1.3.1.48). Catalysed by prostaglandin reductase 1: 105360609, 105364180.
  Leukotriene C4 => Leukotriene D4. Leukotriene C4 + H2O <=> Leukotriene D4 + L-Glutamate (R09875, EC 3.4.19.14). Catalysed by gamma-glutamyltranspeptidase / glutathione hydrolase / leukotriene-C4 hydrolase: 105368535, 105360011.
  5(S)-HPETE => 5(S)-HETE. 2 Glutathione + 5(S)-HPETE <=> Glutathione disulfide + 5(S)-HETE + H2O (R07034, EC 1.11.1.12). Catalysed by phospholipid-hydroperoxide glutathione peroxidase: 105366802.
  12(S)-HPETE => 12(S)-HETE. 2 Glutathione + 12(S)-HPETE <=> Glutathione disulfide + 12(S)-HETE + H2O (R13043, EC 1.11.1.12). Catalysed by phospholipid-hydroperoxide glutathione peroxidase: 105366802.
